Gut microbiome atlas model msp_0953: D-Glutamine and D-glutamate metabolism
Organism: unclassified Gemmiger (metagenomic species pangenome msp_0953)
4 reactions.
The model file names no subsystems; reactions are grouped by the subsystem or pathway that their identifiers have in BiGG, VMH, KEGG or MetaCyc, so a group may be only a fragment of its pathway.

1. L-Glutamate racemase (rxn00193), EC 5.1.1.3
   L-Glutamate ⇌ D-Glutamate  (cytosol)

2. UDP-N-acetylmuramoyl-L-alanine:D-glutamate ligase(ADP-forming) (rxn02008), EC 6.3.2.9
   ATP + D-Glutamate + UDP-N-acetylmuramoyl-L-alanine → ADP + Phosphate + H+ + UDP-N-acetylmuramoyl-L-alanyl-D-glutamate  (cytosol)

3. D-Glutamine amidohydrolase (rxn01153), EC 3.5.1.2, 3.5.1.35, 3.5.1.38
   H2O + D-Glutamine → NH3 + D-Glutamate  (cytosol)

4. UDP-N-acetylmuramate:L-alanine ligase (ADP-forming) (rxn02286), EC 6.3.2.8
   ATP + L-Alanine + UDP-MurNAc → ADP + Phosphate + H+ + UDP-N-acetylmuramoyl-L-alanine  (cytosol)